Pathway: Protein processing in endoplasmic reticulum - Fusarium falciforme
KEGG pathway ffc04141
Organism: Fusarium falciforme (Eukaryotes > Fungi > Ascomycetes > Sordariomycetes)
The steps and any description are KEGG's general ones. This genome's genes are matched to them by orthology.
Class: Genetic Information Processing > Folding, sorting and degradation

The endoplasmic reticulum (ER) is a subcellular organelle where proteins are folded with the help of lumenal chaperones. Newly synthesized peptides enter the ER via the sec61 pore and are glycosylated. Correctly folded proteins are packaged into transport vesicles that shuttle them to the Golgi complex. Misfolded proteins are retained within the ER lumen in complex with molecular chaperones. Proteins that are terminally misfolded bind to BiP and are directed toward degradation through the proteasome in a process called ER-associated degradation (ERAD). Accumulation of misfolded proteins in the ER causes ER stress and activates a signaling pathway called the unfolded protein response (UPR). In certain severe situations, however, the protective mechanisms activated by the UPR are not sufficient to restore normal ER function and cells die by apoptosis.

## Genes
NCS54_01005600: Hypothetical protein [K10956]
NCS54_00032500: Protein transport protein Sec61 subunit beta [K09481]
NCS54_00431900: Hypothetical protein [K07342]
NCS54_00244500: Translocation protein SEC62 [K12275]
NCS54_00601100: J domain-containing protein [K09540]
NCS54_00101000: Dolichyl-diphosphooligosaccharide--protein glycosyltransferase subunit 1 [K12666]
NCS54_00168400: Dolichyl-diphosphooligosaccharide--protein glycosyltransferase subunit 2 [K12667]
NCS54_00552900: Dolichyl-diphosphooligosaccharide--protein glycosyltransferase subunit OST2 [K12668]
NCS54_00674600: Hypothetical protein [K12669]
NCS54_00745200: Dolichyl-diphosphooligosaccharide--protein glycosyltransferase subunit WBP1 [K12670]
NCS54_01171100: Mannosyl-oligosaccharide glucosidase [K01228; EC 3.2.1.106]
NCS54_00068800: Nucleotide exchange factor SIL1 [K14001]
NCS54_00659100: Hypothetical protein [K09486]
NCS54_00292000: Endoplasmic reticulum chaperone BiP [K09490; EC 5.6.1.10]
NCS54_00511100: J domain-containing protein [K09523]
